Protoheme biosynthesis in Rhodovulum strictum

Class: Porphyrin-containing compound metabolism. Proteins placed by automatic annotation (unreviewed entries).

Sub-pathway: protoheme from protoporphyrin-IX
Step 1 of 1: protoporphyrin ferrochelatase (EC 4.98.1.1); coproporphyrin ferrochelatase (EC 4.99.1.9). Genes: hemH (GH815_02495, A0A844B252)
  heme b + 2 H(+) = protoporphyrin IX + Fe(2+) [RHEA:22584]
  Fe-coproporphyrin III + 2 H(+) = coproporphyrin III + Fe(2+) [RHEA:49572]
